EMBL GEMs Psychrilyobacter atlanticus DSM 19335: Nucleotide Salvage Pathway
Organism: Psychrilyobacter atlanticus DSM 19335
95 reactions and 54 genes.
The model file names no subsystems; reactions are grouped by the subsystem or pathway that their identifiers have in BiGG, VMH, KEGG or MetaCyc, so a group may be only a fragment of its pathway.

1. Adenylate kinase, EC 2.7.4.3
   AMP + ATP ⇌ 2 ADP  (cytosol)
   Genes: WP_028854819.1

2. Adentylate kinase (GTP), EC 2.7.4.4
   AMP + GTP ⇌ ADP + GDP  (cytosol)
   Genes: WP_028854819.1 or WP_028855044.1

3. Adenylate cyclase, EC 4.6.1.1
   ATP → CAMP + Diphosphate  (cytosol)
   Genes: WP_028856789.1

4. 3',5'-cyclic-nucleotide phosphodiesterase, EC 3.1.4.53
   CAMP + H2O → AMP + H+  (cytosol)
   Genes: WP_028855400.1

5. ATP amine hydrolysis (spontaneous), EC 3.5.4.18
   ATP + H+ + H2O → ITP + Ammonium  (cytosol)
   Genes: none (spontaneous)

6. Adentylate kinase (ITP)
   AMP + ITP ⇌ ADP + IDP  (cytosol)
   Genes: WP_028854819.1

7. Nucleoside-triphosphatase (ITP), EC 3.6.1.5
   H2O + ITP → H+ + IDP + Phosphate  (cytosol)
   Genes: WP_084140794.1

8. Nucleoside triphosphate pyrophosphorylase (itp), EC 3.6.1.8
   H2O + ITP → H+ + IMP + Diphosphate  (cytosol)
   Genes: WP_028854969.1

9. 5'-nucleotidase (IMP), EC 3.1.3.5
   H2O + IMP → Inosine + Phosphate  (cytosol)
   Genes: WP_028855424.1

10. Inosine hydrolase, EC 3.2.2.8
   H2O + Inosine → Hypoxanthine + D-Ribose  (cytosol)
   Genes: WP_037029892.1

11. Hypoxanthine dehydrogenase, EC 1.17.1.4
   H2O + Hypoxanthine + NAD+ → H+ + NADH + Xanthine  (cytosol)
   Genes: WP_028856209.1

12. Purine-nucleoside phosphorylase (Xanthosine), EC 2.4.2.1
   Phosphate + Xanthosine ⇌ Alpha-D-Ribose 1-phosphate + Xanthine  (cytosol)
   Genes: WP_028856312.1 or WP_028856403.1

13. Purine-nucleoside phosphorylase (Adenosine), EC 2.4.2.1
   Adenosine + Phosphate ⇌ Adenine + Alpha-D-Ribose 1-phosphate  (cytosol)
   Genes: WP_028856312.1 or WP_028856403.1

14. Adenine deaminase, EC 3.5.4.2
   Adenine + H+ + H2O → Hypoxanthine + Ammonium  (cytosol)
   Genes: WP_084140874.1

15. Hypoxanthine phosphoribosyltransferase (Hypoxanthine), EC 2.4.2.8
   Hypoxanthine + 5-Phospho-alpha-D-ribose 1-diphosphate → IMP + Diphosphate  (cytosol)
   Genes: WP_028856133.1

16. Purine-nucleoside phosphorylase (Inosine), EC 2.4.2.15
   Inosine + Phosphate ⇌ Hypoxanthine + Alpha-D-Ribose 1-phosphate  (cytosol)
   Genes: WP_028856312.1 or WP_028856403.1

17. Purine-nucleoside phosphorylase (Deoxyinosine), EC 2.4.2.4
   Deoxyinosine + Phosphate ⇌ 2-Deoxy-D-ribose 1-phosphate + Hypoxanthine  (cytosol)
   Genes: WP_028856312.1 or WP_028856403.1

18. Deoxyuridine phosphorylase, EC 2.4.2.4
   Deoxyuridine + Phosphate ⇌ 2-Deoxy-D-ribose 1-phosphate + Uracil  (cytosol)
   Genes: WP_028855272.1 or WP_028856312.1

19. Purine-nucleoside phosphorylase (Deoxyadenosine), EC 2.4.2.1
   Deoxyadenosine + Phosphate ⇌ 2-Deoxy-D-ribose 1-phosphate + Adenine  (cytosol)
   Genes: WP_028856312.1 or WP_028856403.1

20. Purine-nucleoside phosphorylase (Deoxyguanosine), EC 2.4.2.4
   Deoxyguanosine + Phosphate ⇌ 2-Deoxy-D-ribose 1-phosphate + Guanine  (cytosol)
   Genes: WP_028856312.1 or WP_028856403.1

21. Thymidine phosphorylase, EC 2.4.2.4
   Phosphate + Thymidine ⇌ 2-Deoxy-D-ribose 1-phosphate + Thymine  (cytosol)
   Genes: WP_028855272.1

22. Guanine phosphoribosyltransferase, EC 2.4.2.8
   Guanine + 5-Phospho-alpha-D-ribose 1-diphosphate → GMP + Diphosphate  (cytosol)
   Genes: WP_028855781.1 or WP_028856133.1

23. Guanylate kinase (GMP:ATP), EC 2.7.4.8
   ATP + GMP ⇌ ADP + GDP  (cytosol)
   Genes: WP_028855044.1

24. 5'-nucleotidase (GMP), EC 3.1.3.5
   GMP + H2O → Guanosine + Phosphate  (cytosol)
   Genes: WP_028855424.1 or WP_051251552.1

25. Purine-nucleoside phosphorylase (Guanosine), EC 2.4.2.15
   Guanosine + Phosphate ⇌ Guanine + Alpha-D-Ribose 1-phosphate  (cytosol)
   Genes: WP_028856312.1 or WP_028856403.1

26. Pyrimidine-nucleoside phosphorylase (uracil), EC 2.4.2.3
   Phosphate + Uridine ⇌ Alpha-D-Ribose 1-phosphate + Uracil  (cytosol)
   Genes: WP_028855272.1

27. Uracil phosphoribosyltransferase, EC 2.4.2.9
   5-Phospho-alpha-D-ribose 1-diphosphate + Uracil → Diphosphate + UMP  (cytosol)
   Genes: WP_028856418.1

28. 5'-nucleotidase (UMP), EC 3.1.3.5
   H2O + UMP → Phosphate + Uridine  (cytosol)
   Genes: WP_028855424.1 or WP_028856902.1 or WP_028857129.1 or WP_051251552.1

29. Uridine kinase  ATPUridine, EC 2.7.1.48
   ATP + Uridine → ADP + H+ + UMP  (cytosol)
   Genes: WP_028856845.1 or WP_037030041.1

30. UMP kinase, EC 2.7.4.4
   ATP + UMP ⇌ ADP + UDP  (cytosol)
   Genes: WP_028855107.1 or WP_028855448.1

31. Uridine kinase (GTP:Uridine), EC 2.7.1.48
   GTP + Uridine → GDP + H+ + UMP  (cytosol)
   Genes: WP_028856845.1 or WP_037030041.1

32. Adenine phosphoribosyltransferase, EC 2.4.2.8
   Adenine + 5-Phospho-alpha-D-ribose 1-diphosphate → AMP + Diphosphate  (cytosol)
   Genes: WP_028855781.1

33. Xanthine dehydrogenase, EC 1.17.1.4
   H2O + NAD+ + Xanthine → H+ + NADH + Urate  (cytosol)
   Genes: WP_028856209.1

34. Xanthine phosphoribosyltransferase, EC 2.4.2.8
   5-Phospho-alpha-D-ribose 1-diphosphate + Xanthine → Diphosphate + Xanthosine 5'-phosphate  (cytosol)
   Genes: WP_028855538.1

35. 5'-nucleotidase (XMP), EC 3.1.3.5
   H2O + Xanthosine 5'-phosphate → Phosphate + Xanthosine  (cytosol)
   Genes: WP_028855424.1 or WP_051251552.1

36. Xanthosine hydrolase, EC 3.2.2.1
   H2O + Xanthosine → D-Ribose + Xanthine  (cytosol)
   Genes: WP_037029892.1

37. Cytidylate kinase (CMP), EC 2.7.4.25
   ATP + CMP ⇌ ADP + CDP  (cytosol)
   Genes: WP_028855448.1

38. Nucleoside-diphosphate kinase (ATP:CDP), EC 2.7.4.6
   ATP + CDP ⇌ ADP + CTP  (cytosol)
   Genes: WP_028854819.1 or WP_028855776.1

39. Nucleoside-triphosphatase (CTP), EC 3.6.1.5
   CTP + H2O → CDP + H+ + Phosphate  (cytosol)
   Genes: WP_084140794.1

40. Ribonucleoside-diphosphate reductase (CDP), EC 1.17.4.1
   CDP + Reduced thioredoxin → DCDP + H2O + Oxidized thioredoxin  (cytosol)
   Genes: WP_028855317.1 or WP_028857318.1 or (WP_028855916.1 and WP_028855917.1)

41. Cytidylate kinase (dCMP), EC 2.7.4.25
   ATP + DCMP ⇌ ADP + DCDP  (cytosol)
   Genes: WP_028855448.1

42. Nucleoside-diphosphate kinase (ATP:dCDP), EC 2.7.4.6
   ATP + DCDP ⇌ ADP + DCTP  (cytosol)
   Genes: WP_028854819.1 or WP_028855776.1

43. Nucleoside triphosphate pyrophosphorylase (dctp), EC 3.6.1.65
   DCTP + H2O → DCMP + H+ + Diphosphate  (cytosol)
   Genes: WP_028854969.1

44. 5'-nucleotidase (dCMP), EC 3.1.3.89
   DCMP + H2O → Deoxycytidine + Phosphate  (cytosol)
   Genes: WP_028855424.1 or WP_028857182.1 or WP_051251552.1

45. Deoxycytidine deaminase, EC 3.5.4.5
   Deoxycytidine + H+ + H2O → Deoxyuridine + Ammonium  (cytosol)
   Genes: WP_028856404.1

46. Deoxyuridine kinase (ATP:Deoxyuridine), EC 2.7.1.21
   ATP + Deoxyuridine → ADP + DUMP + H+  (cytosol)
   Genes: WP_084140850.1

47. 5'-nucleotidase (dUMP), EC 3.1.3.89
   DUMP + H2O → Deoxyuridine + Phosphate  (cytosol)
   Genes: WP_028855424.1 or WP_028856902.1 or WP_028857129.1 or WP_028857182.1 or WP_051251552.1

48. Thymidylate synthase, EC 2.1.1.45
   DUMP + 5,10-Methylenetetrahydrofolate → 7,8-Dihydrofolate + DTMP  (cytosol)
   Genes: WP_028857526.1

49. DTMP kinase, EC 2.7.4.9
   ATP + DTMP ⇌ ADP + DTDP  (cytosol)
   Genes: WP_028856645.1

50. Nucleoside-diphosphate kinase (ATP:dTDP), EC 2.7.4.6
   ATP + DTDP ⇌ ADP + DTTP  (cytosol)
   Genes: WP_028854819.1 or WP_028855776.1

51. Nucleoside triphosphate pyrophosphorylase (dttp), EC 3.6.1.19
   DTTP + H2O → DTMP + H+ + Diphosphate  (cytosol)
   Genes: WP_028854969.1

52. 5'-nucleotidase (dTMP), EC 3.1.3.89
   DTMP + H2O → Phosphate + Thymidine  (cytosol)
   Genes: WP_028855424.1 or WP_028856902.1 or WP_028857129.1 or WP_028857182.1 or WP_051251552.1

53. Thymidine kinase (ATP:thymidine), EC 2.7.1.21
   ATP + Thymidine → ADP + DTMP + H+  (cytosol)
   Genes: WP_084140850.1

54. Uridylate kinase (dUMP), EC 2.7.4.9
   ATP + DUMP ⇌ ADP + DUDP  (cytosol)
   Genes: WP_028855107.1 or WP_028855448.1

55. Nucleoside-diphosphate kinase (ATP:dUDP), EC 2.7.4.6
   ATP + DUDP ⇌ ADP + DUTP  (cytosol)
   Genes: WP_028854819.1 or WP_028855776.1

56. DUTP diphosphatase, EC 3.6.1.23
   DUTP + H2O → DUMP + H+ + Diphosphate  (cytosol)
   Genes: WP_028854969.1 or WP_028855143.1

57. Nucleoside triphosphate pyrophosphorylase (ctp), EC 3.6.1.8
   CTP + H2O → CMP + H+ + Diphosphate  (cytosol)
   Genes: WP_028854969.1

58. Ribonucleoside triphosphate reductase  CTP, EC 1.17.4.2
   CTP + Reduced thioredoxin → DCTP + H2O + Oxidized thioredoxin  (cytosol)
   Genes: WP_028857415.1

59. Diguanylate cyclase
   2 GTP → 2 Diphosphate + Cyclic diguanosine monophosphate  (cytosol)
   Genes: WP_028855145.1 or WP_028855403.1 or WP_028855824.1 or WP_028855913.1 or WP_028856535.1 or WP_028857128.1 or WP_028857411.1 or WP_028857539.1 or WP_051251574.1 or WP_084140764.1 or WP_084140817.1 or WP_084140900.1

60. GTP amine hydrolysis (spontaneous)
   GTP + H+ + H2O → Ammonium + XTP  (cytosol)
   Genes: none (spontaneous)

61. Nucleoside triphosphate pyrophosphorylase (xtp), EC 3.6.1.66
   H2O + XTP → H+ + Diphosphate + Xanthosine 5'-phosphate  (cytosol)
   Genes: WP_028856230.1

62. Linear diguanylate phosphodiesterase
   H2O + 5-Phosphoguanylyl(3->5)guanosine → 2 GMP + H+  (cytosol)

63. Nucleoside-diphosphate kinase (ATP:GDP), EC 2.7.4.6
   ATP + GDP ⇌ ADP + GTP  (cytosol)
   Genes: WP_028854819.1 or WP_028855776.1

64. Nucleoside-diphosphate kinase (ATP:UDP), EC 2.7.4.6
   ATP + UDP ⇌ ADP + UTP  (cytosol)
   Genes: WP_028854819.1 or WP_028855776.1

65. Nucleoside triphosphate pyrophosphorylase (utp), EC 3.6.1.8
   H2O + UTP → H+ + Diphosphate + UMP  (cytosol)
   Genes: WP_028854969.1

66. Ribonucleoside triphosphate reductase  UTP, EC 1.17.4.2
   Reduced thioredoxin + UTP → DUTP + H2O + Oxidized thioredoxin  (cytosol)
   Genes: WP_028857415.1

67. Nicotinate-nucleotide adenylyltransferase, EC 2.7.7.18
   ATP + H+ + Nicotinate D-ribonucleotide ⇌ Deamino-NAD+ + Diphosphate  (cytosol)
   Genes: WP_028855614.1

68. 5'-nucleotidase (CMP), EC 3.1.3.91
   CMP + H2O → Cytidine + Phosphate  (cytosol)
   Genes: WP_028855424.1 or WP_051251552.1

69. Cytidine deaminase, EC 3.5.4.5
   Cytidine + H+ + H2O → Ammonium + Uridine  (cytosol)
   Genes: WP_028856404.1

70. ATP:cytidine 5'-phosphotransferase, EC 2.7.1.48
   ATP + Cytidine → ADP + CMP + H+  (cytosol)
   Genes: WP_028856845.1

71. Cytidine kinase (GTP), EC 2.7.1.48
   Cytidine + GTP → CMP + GDP + H+  (cytosol)
   Genes: WP_028856845.1 or WP_037030041.1

72. 5'-nucleotidase (AMP), EC 3.1.3.5
   AMP + H2O → Adenosine + Phosphate  (cytosol)
   Genes: WP_028855424.1 or WP_051251552.1

73. Adenosine deaminase, EC 3.5.4.4
   Adenosine + H+ + H2O → Inosine + Ammonium  (cytosol)
   Genes: WP_028856928.1

74. Adenosine kinase, EC 2.7.1.74
   Adenosine + ATP → ADP + AMP + H+  (cytosol)
   Genes: WP_028854819.1 or WP_028856409.1

75. Nucleoside-triphosphatase (GTP), EC 3.6.5.6
   GTP + H2O → GDP + H+ + Phosphate  (cytosol)
   Genes: WP_084140794.1

76. Nucleoside triphosphate pyrophosphorylase (gtp), EC 3.6.1.8
   GTP + H2O → GMP + H+ + Diphosphate  (cytosol)
   Genes: WP_028854969.1

77. Nucleoside triphosphate pyrophosphorylase (atp), EC 3.6.1.8
   ATP + H2O → AMP + H+ + Diphosphate  (cytosol)
   Genes: WP_028854969.1

78. Ribonucleoside-diphosphate reductase (ADP), EC 1.17.4.1
   ADP + Reduced thioredoxin → DADP + H2O + Oxidized thioredoxin  (cytosol)
   Genes: WP_028855317.1 or WP_028857318.1 or (WP_028855916.1 and WP_028855917.1)

79. Deoxyadenylate kinase, EC 2.7.4.3
   ATP + DAMP ⇌ ADP + DADP  (cytosol)
   Genes: WP_028854819.1 or WP_028855297.1

80. Nucleoside-diphosphate kinase (ATP:dADP), EC 2.7.4.6
   ATP + DADP ⇌ ADP + DATP  (cytosol)
   Genes: WP_028854819.1 or WP_028855776.1

81. DATP amine hydrolysis (spontaneous)
   DATP + H+ + H2O → DITP + Ammonium  (cytosol)
   Genes: none (spontaneous)

82. Nucleoside triphosphate pyrophosphorylase (ditp), EC 3.6.1.66
   DITP + H2O → DIMP + H+ + Diphosphate  (cytosol)
   Genes: WP_028854969.1 or WP_028856230.1

83. 5'-nucleotidase (dIMP)
   DIMP + H2O → Deoxyinosine + Phosphate  (cytosol)
   Genes: WP_028857182.1

84. Nucleoside triphosphate pyrophosphorylase (datp), EC 3.6.1.19
   DATP + H2O → DAMP + H+ + Diphosphate  (cytosol)
   Genes: WP_028854969.1

85. 5'-nucleotidase (dAMP), EC 3.1.3.89
   DAMP + H2O → Deoxyadenosine + Phosphate  (cytosol)
   Genes: WP_028855424.1 or WP_028857182.1 or WP_051251552.1

86. Deoxyadenosine deaminase, EC 3.5.4.4
   Deoxyadenosine + H+ + H2O → Deoxyinosine + Ammonium  (cytosol)
   Genes: WP_028856928.1

87. Ribonucleoside-diphosphate reductase (GDP), EC 1.17.4.1
   GDP + Reduced thioredoxin → DGDP + H2O + Oxidized thioredoxin  (cytosol)
   Genes: WP_028855317.1 or WP_028857318.1 or (WP_028855916.1 and WP_028855917.1)

88. Deoxyguanylate kinase (dGMP:ATP), EC 2.7.4.8
   ATP + DGMP ⇌ ADP + DGDP  (cytosol)
   Genes: WP_028855044.1

89. Nucleoside-diphosphate kinase (ATP:dGDP), EC 2.7.4.6
   ATP + DGDP ⇌ ADP + DGTP  (cytosol)
   Genes: WP_028854819.1 or WP_028855776.1

90. Nucleoside triphosphate pyrophosphorylase (dgtp), EC 3.6.1.19
   DGTP + H2O → DGMP + H+ + Diphosphate  (cytosol)
   Genes: WP_028854969.1

91. 5'-nucleotidase (dGMP), EC 3.1.3.89
   DGMP + H2O → Deoxyguanosine + Phosphate  (cytosol)
   Genes: WP_028855424.1 or WP_028857182.1 or WP_051251552.1

92. Nucleoside triphosphate tripolyhydrolase, EC 3.1.5.1
   DGTP + H2O → Deoxyguanosine + Inorganic triphosphate  (cytosol)
   Genes: WP_028855259.1

93. Ribonucleoside-diphosphate reductase (UDP), EC 1.17.4.1
   Reduced thioredoxin + UDP → DUDP + H2O + Oxidized thioredoxin  (cytosol)
   Genes: WP_028855317.1 or WP_028857318.1 or (WP_028855916.1 and WP_028855917.1)

94. Ribonucleoside triphosphate reductase  ATP, EC 1.17.4.2
   ATP + Reduced thioredoxin → DATP + H2O + Oxidized thioredoxin  (cytosol)
   Genes: WP_028857415.1

95. Ribonucleoside triphosphate reductase  GTP, EC 1.17.4.2
   GTP + Reduced thioredoxin → DGTP + H2O + Oxidized thioredoxin  (cytosol)
   Genes: WP_028857415.1

Genes: WP_028856928.1, WP_084140874.1, WP_028854819.1, WP_028855044.1, WP_028856789.1, WP_028856409.1, WP_028855781.1, WP_028856404.1, WP_028856845.1, WP_037030041.1, WP_028855448.1, WP_028855297.1, WP_028855145.1, WP_028855403.1, WP_028855824.1, WP_028855913.1, WP_028856535.1, WP_028857128.1, WP_028857411.1, WP_028857539.1, WP_051251574.1, WP_084140764.1, WP_084140817.1, WP_084140900.1, WP_028856645.1, WP_084140850.1, WP_028855272.1, WP_028856312.1, WP_028854969.1, WP_028855143.1, WP_028856133.1, WP_028856209.1, WP_037029892.1, WP_028855776.1, WP_028855614.1, WP_028855424.1, WP_028856902.1, WP_028857129.1, WP_028857182.1, WP_051251552.1, WP_084140794.1, WP_028856230.1, WP_028855259.1, WP_028855400.1, WP_028856403.1, WP_028855317.1, WP_028857318.1, WP_028855916.1, WP_028855917.1, WP_028857415.1, WP_028857526.1, WP_028855107.1, WP_028856418.1, WP_028855538.1